Propanoate degradation in Vibrio celticus

Class: Organic acid metabolism. Proteins placed by automatic annotation (unreviewed entries).

Member: aconitate hydratase (EC 4.2.1.3); 2-methylisocitrate dehydratase (EC 4.2.1.99). Genes: acnB (VCE7224_02521, A0A1C3JF27)
  citrate = D-threo-isocitrate [RHEA:10336]
  (2S,3R)-3-hydroxybutane-1,2,3-tricarboxylate = 2-methyl-cis-aconitate + H2O [RHEA:17941]
Member: methylisocitrate lyase (EC 4.1.3.30). Genes: prpB (VCE7224_03213, A0A1C3JH37)
  (2S,3R)-3-hydroxybutane-1,2,3-tricarboxylate = pyruvate + succinate [RHEA:16809]
